Oropetium_20150105_13038 targets (part 4 of 4)
Oropetium thomaeum, PlantRegMap

Method: promoter scan with the factor's binding motif, no further support

Genes with the motif in their promoter, continued:
Oropetium_20150105_17126 Oropetium_20150105_25738 Oropetium_20150105_25005 Oropetium_20150105_12728 Oropetium_20150105_04978 Oropetium_20150105_16231 Oropetium_20150105_15431 Oropetium_20150105_05207 Oropetium_20150105_11227 Oropetium_20150105_07627 Oropetium_20150105_08083 Oropetium_20150105_10569 Oropetium_20150105_19586 Oropetium_20150105_08603 Oropetium_20150105_26992 Oropetium_20150105_26613 Oropetium_20150105_26249 Oropetium_20150105_01746 Oropetium_20150105_25641 Oropetium_20150105_07636 Oropetium_20150105_09952 Oropetium_20150105_01057 Oropetium_20150105_24844 Oropetium_20150105_04021 Oropetium_20150105_26446
Oropetium_20150105_00756 Oropetium_20150105_21798 Oropetium_20150105_05220 Oropetium_20150105_08124 Oropetium_20150105_19864 Oropetium_20150105_24004 Oropetium_20150105_17493 Oropetium_20150105_21358 Oropetium_20150105_16110 Oropetium_20150105_22142 Oropetium_20150105_11019 Oropetium_20150105_13000 Oropetium_20150105_19899 Oropetium_20150105_06346 Oropetium_20150105_15047 Oropetium_20150105_02969 Oropetium_20150105_10187 Oropetium_20150105_23914 Oropetium_20150105_03142 Oropetium_20150105_00437 Oropetium_20150105_21850 Oropetium_20150105_08597 Oropetium_20150105_19137 Oropetium_20150105_01144 Oropetium_20150105_17373
Oropetium_20150105_10823 Oropetium_20150105_24158 Oropetium_20150105_02458 Oropetium_20150105_12614 Oropetium_20150105_03667 Oropetium_20150105_27438 Oropetium_20150105_19055 Oropetium_20150105_07873 Oropetium_20150105_11964 Oropetium_20150105_09489 Oropetium_20150105_03112 Oropetium_20150105_24695 Oropetium_20150105_05227 Oropetium_20150105_18505 Oropetium_20150105_17406 Oropetium_20150105_28105 Oropetium_20150105_01421 Oropetium_20150105_24665 Oropetium_20150105_19026 Oropetium_20150105_25779 Oropetium_20150105_26352 Oropetium_20150105_21292 Oropetium_20150105_19285 Oropetium_20150105_28159 Oropetium_20150105_13221
Oropetium_20150105_19632 Oropetium_20150105_27274 Oropetium_20150105_07267 Oropetium_20150105_11195 Oropetium_20150105_16905 Oropetium_20150105_23123 Oropetium_20150105_07138 Oropetium_20150105_24702 Oropetium_20150105_13516 Oropetium_20150105_10553 Oropetium_20150105_24553 Oropetium_20150105_05210 Oropetium_20150105_03724 Oropetium_20150105_15524 Oropetium_20150105_18743 Oropetium_20150105_23001 Oropetium_20150105_08842 Oropetium_20150105_06850 Oropetium_20150105_25857 Oropetium_20150105_17538 Oropetium_20150105_10833 Oropetium_20150105_04278 Oropetium_20150105_22921 Oropetium_20150105_04258 Oropetium_20150105_05446
Oropetium_20150105_12410 Oropetium_20150105_01845 Oropetium_20150105_17261 Oropetium_20150105_19231 Oropetium_20150105_16959 Oropetium_20150105_00356 Oropetium_20150105_25632 Oropetium_20150105_01701 Oropetium_20150105_13587 Oropetium_20150105_04617 Oropetium_20150105_25920 Oropetium_20150105_14468 Oropetium_20150105_27250 Oropetium_20150105_02323 Oropetium_20150105_05108 Oropetium_20150105_26416 Oropetium_20150105_12249 Oropetium_20150105_22047 Oropetium_20150105_09369 Oropetium_20150105_15449 Oropetium_20150105_13777 Oropetium_20150105_20249 Oropetium_20150105_06881 Oropetium_20150105_16983 Oropetium_20150105_04834
Oropetium_20150105_22644 Oropetium_20150105_03120 Oropetium_20150105_19787 Oropetium_20150105_02936 Oropetium_20150105_18001 Oropetium_20150105_13273 Oropetium_20150105_04121 Oropetium_20150105_16436 Oropetium_20150105_00367 Oropetium_20150105_15500 Oropetium_20150105_23938 Oropetium_20150105_03516 Oropetium_20150105_08587 Oropetium_20150105_13357 Oropetium_20150105_17201 Oropetium_20150105_12415 Oropetium_20150105_06707 Oropetium_20150105_15697 Oropetium_20150105_01794 Oropetium_20150105_05608 Oropetium_20150105_06188 Oropetium_20150105_20671 Oropetium_20150105_16955 Oropetium_20150105_21321 Oropetium_20150105_18152
Oropetium_20150105_24460 Oropetium_20150105_02275 Oropetium_20150105_10840 Oropetium_20150105_15802 Oropetium_20150105_12890 Oropetium_20150105_00318 Oropetium_20150105_14799 Oropetium_20150105_07287 Oropetium_20150105_08789 Oropetium_20150105_23860 Oropetium_20150105_16781 Oropetium_20150105_14747 Oropetium_20150105_01416 Oropetium_20150105_08782 Oropetium_20150105_19327 Oropetium_20150105_14287 Oropetium_20150105_07516 Oropetium_20150105_16553 Oropetium_20150105_14211 Oropetium_20150105_09524 Oropetium_20150105_11606 Oropetium_20150105_26525 Oropetium_20150105_21427 Oropetium_20150105_14003 Oropetium_20150105_27053
Oropetium_20150105_05335 Oropetium_20150105_19051 Oropetium_20150105_15177 Oropetium_20150105_16769 Oropetium_20150105_19336 Oropetium_20150105_14656 Oropetium_20150105_05224 Oropetium_20150105_19100 Oropetium_20150105_25886 Oropetium_20150105_08281 Oropetium_20150105_06770 Oropetium_20150105_04434 Oropetium_20150105_16590 Oropetium_20150105_08260 Oropetium_20150105_25853 Oropetium_20150105_17582 Oropetium_20150105_13674 Oropetium_20150105_24461 Oropetium_20150105_02916 Oropetium_20150105_15052 Oropetium_20150105_07380 Oropetium_20150105_24674 Oropetium_20150105_05571 Oropetium_20150105_19364 Oropetium_20150105_27219
Oropetium_20150105_18047 Oropetium_20150105_17369 Oropetium_20150105_06686 Oropetium_20150105_12224 Oropetium_20150105_08568 Oropetium_20150105_04501 Oropetium_20150105_02335 Oropetium_20150105_22884 Oropetium_20150105_22470 Oropetium_20150105_27232 Oropetium_20150105_22027 Oropetium_20150105_02022 Oropetium_20150105_07910 Oropetium_20150105_11495 Oropetium_20150105_18763 Oropetium_20150105_26487 Oropetium_20150105_00678 Oropetium_20150105_18173 Oropetium_20150105_04107 Oropetium_20150105_23269 Oropetium_20150105_08062 Oropetium_20150105_04015 Oropetium_20150105_09891 Oropetium_20150105_13542 Oropetium_20150105_24517
Oropetium_20150105_09095 Oropetium_20150105_15976 Oropetium_20150105_06764 Oropetium_20150105_05955 Oropetium_20150105_07130 Oropetium_20150105_23622 Oropetium_20150105_07800 Oropetium_20150105_24958 Oropetium_20150105_23861 Oropetium_20150105_10774 Oropetium_20150105_24906 Oropetium_20150105_22574 Oropetium_20150105_04760 Oropetium_20150105_06065 Oropetium_20150105_18736 Oropetium_20150105_23516 Oropetium_20150105_16985 Oropetium_20150105_08717 Oropetium_20150105_25294 Oropetium_20150105_27254 Oropetium_20150105_15187 Oropetium_20150105_14502 Oropetium_20150105_14183 Oropetium_20150105_13173 Oropetium_20150105_20608
Oropetium_20150105_10402 Oropetium_20150105_05859 Oropetium_20150105_22216 Oropetium_20150105_08988 Oropetium_20150105_12767 Oropetium_20150105_19638 Oropetium_20150105_22085 Oropetium_20150105_10249 Oropetium_20150105_07949 Oropetium_20150105_12542 Oropetium_20150105_21898 Oropetium_20150105_08803 Oropetium_20150105_09511 Oropetium_20150105_11029 Oropetium_20150105_19048 Oropetium_20150105_21016 Oropetium_20150105_12996 Oropetium_20150105_12704 Oropetium_20150105_05347 Oropetium_20150105_17392 Oropetium_20150105_27785 Oropetium_20150105_10732 Oropetium_20150105_16848 Oropetium_20150105_00125 Oropetium_20150105_19720
Oropetium_20150105_22264 Oropetium_20150105_00773 Oropetium_20150105_23076 Oropetium_20150105_27285 Oropetium_20150105_08397 Oropetium_20150105_27188 Oropetium_20150105_00354 Oropetium_20150105_09366 Oropetium_20150105_08726 Oropetium_20150105_12673 Oropetium_20150105_13120 Oropetium_20150105_16642 Oropetium_20150105_00745 Oropetium_20150105_22768 Oropetium_20150105_04315 Oropetium_20150105_02569 Oropetium_20150105_25752 Oropetium_20150105_26975 Oropetium_20150105_18472 Oropetium_20150105_14035 Oropetium_20150105_09817 Oropetium_20150105_17151 Oropetium_20150105_17318 Oropetium_20150105_26391 Oropetium_20150105_10346
Oropetium_20150105_01505 Oropetium_20150105_20737 Oropetium_20150105_01090 Oropetium_20150105_25001 Oropetium_20150105_12417 Oropetium_20150105_03168 Oropetium_20150105_02128 Oropetium_20150105_14210 Oropetium_20150105_06847 Oropetium_20150105_26054 Oropetium_20150105_10109 Oropetium_20150105_02965 Oropetium_20150105_04063 Oropetium_20150105_23205 Oropetium_20150105_05804 Oropetium_20150105_00868 Oropetium_20150105_16313 Oropetium_20150105_15949 Oropetium_20150105_25809 Oropetium_20150105_27048 Oropetium_20150105_20779 Oropetium_20150105_24094 Oropetium_20150105_22370 Oropetium_20150105_27218 Oropetium_20150105_20975
Oropetium_20150105_27538 Oropetium_20150105_14779 Oropetium_20150105_26534 Oropetium_20150105_13526 Oropetium_20150105_24825 Oropetium_20150105_18191 Oropetium_20150105_17584 Oropetium_20150105_10257 Oropetium_20150105_21591 Oropetium_20150105_03281 Oropetium_20150105_12398 Oropetium_20150105_22847 Oropetium_20150105_05814 Oropetium_20150105_27715 Oropetium_20150105_04150 Oropetium_20150105_14570 Oropetium_20150105_02573 Oropetium_20150105_12703 Oropetium_20150105_24501 Oropetium_20150105_04073 Oropetium_20150105_15352 Oropetium_20150105_07375 Oropetium_20150105_26136 Oropetium_20150105_24887 Oropetium_20150105_19056
Oropetium_20150105_13814 Oropetium_20150105_16176 Oropetium_20150105_21421 Oropetium_20150105_13697 Oropetium_20150105_01478 Oropetium_20150105_14860 Oropetium_20150105_10355 Oropetium_20150105_11369 Oropetium_20150105_07816 Oropetium_20150105_05760 Oropetium_20150105_18694 Oropetium_20150105_17196 Oropetium_20150105_04687 Oropetium_20150105_24682 Oropetium_20150105_15657 Oropetium_20150105_19372 Oropetium_20150105_19844 Oropetium_20150105_13429 Oropetium_20150105_14275 Oropetium_20150105_15674 Oropetium_20150105_22552 Oropetium_20150105_10547 Oropetium_20150105_20745 Oropetium_20150105_18707 Oropetium_20150105_12612
Oropetium_20150105_25391 Oropetium_20150105_02143 Oropetium_20150105_09590 Oropetium_20150105_12019 Oropetium_20150105_13053 Oropetium_20150105_24520 Oropetium_20150105_22840 Oropetium_20150105_12699 Oropetium_20150105_08747 Oropetium_20150105_23254 Oropetium_20150105_17431 Oropetium_20150105_18607 Oropetium_20150105_21693 Oropetium_20150105_11932 Oropetium_20150105_05799 Oropetium_20150105_26229 Oropetium_20150105_02868 Oropetium_20150105_07392 Oropetium_20150105_06795 Oropetium_20150105_04653 Oropetium_20150105_25207 Oropetium_20150105_10417 Oropetium_20150105_08374 Oropetium_20150105_03852 Oropetium_20150105_18012
Oropetium_20150105_13939 Oropetium_20150105_12250 Oropetium_20150105_19993 Oropetium_20150105_19977 Oropetium_20150105_14108 Oropetium_20150105_14755 Oropetium_20150105_18167 Oropetium_20150105_26403 Oropetium_20150105_11615 Oropetium_20150105_23109 Oropetium_20150105_21901 Oropetium_20150105_05354 Oropetium_20150105_18689 Oropetium_20150105_18123 Oropetium_20150105_26080 Oropetium_20150105_18865 Oropetium_20150105_19776 Oropetium_20150105_20754 Oropetium_20150105_17061 Oropetium_20150105_15221 Oropetium_20150105_03393 Oropetium_20150105_00230 Oropetium_20150105_23819 Oropetium_20150105_02801 Oropetium_20150105_20501
Oropetium_20150105_07726 Oropetium_20150105_13034 Oropetium_20150105_25360 Oropetium_20150105_17319 Oropetium_20150105_01947 Oropetium_20150105_09068 Oropetium_20150105_24814 Oropetium_20150105_04520 Oropetium_20150105_16789 Oropetium_20150105_14268 Oropetium_20150105_05963 Oropetium_20150105_28421 Oropetium_20150105_18180 Oropetium_20150105_00837 Oropetium_20150105_01498 Oropetium_20150105_09841 Oropetium_20150105_11051 Oropetium_20150105_25549 Oropetium_20150105_27985 Oropetium_20150105_26272 Oropetium_20150105_13411 Oropetium_20150105_09844 Oropetium_20150105_16212 Oropetium_20150105_27043 Oropetium_20150105_08018
Oropetium_20150105_08885 Oropetium_20150105_06713 Oropetium_20150105_01840 Oropetium_20150105_00959 Oropetium_20150105_14537 Oropetium_20150105_18179 Oropetium_20150105_15207 Oropetium_20150105_14376 Oropetium_20150105_03587 Oropetium_20150105_24269 Oropetium_20150105_01307 Oropetium_20150105_17960 Oropetium_20150105_19808 Oropetium_20150105_10832 Oropetium_20150105_10827 Oropetium_20150105_24177 Oropetium_20150105_08678 Oropetium_20150105_14188 Oropetium_20150105_27077 Oropetium_20150105_06712 Oropetium_20150105_22206 Oropetium_20150105_20611 Oropetium_20150105_11706 Oropetium_20150105_27820 Oropetium_20150105_25874
Oropetium_20150105_01574 Oropetium_20150105_20237 Oropetium_20150105_22044 Oropetium_20150105_24068 Oropetium_20150105_22726 Oropetium_20150105_20591 Oropetium_20150105_24812 Oropetium_20150105_12132 Oropetium_20150105_25092 Oropetium_20150105_01340 Oropetium_20150105_09999 Oropetium_20150105_18882 Oropetium_20150105_15695 Oropetium_20150105_11342 Oropetium_20150105_15227 Oropetium_20150105_02562 Oropetium_20150105_01896 Oropetium_20150105_02465 Oropetium_20150105_17641 Oropetium_20150105_00632 Oropetium_20150105_20484 Oropetium_20150105_23323 Oropetium_20150105_26033 Oropetium_20150105_07476 Oropetium_20150105_27714
Oropetium_20150105_20460 Oropetium_20150105_25486 Oropetium_20150105_26793 Oropetium_20150105_06458 Oropetium_20150105_27544 Oropetium_20150105_05058 Oropetium_20150105_11033 Oropetium_20150105_16869 Oropetium_20150105_03060 Oropetium_20150105_07823 Oropetium_20150105_08420 Oropetium_20150105_03191 Oropetium_20150105_21018 Oropetium_20150105_25454 Oropetium_20150105_25928 Oropetium_20150105_02053 Oropetium_20150105_02500 Oropetium_20150105_26170 Oropetium_20150105_15376 Oropetium_20150105_22328 Oropetium_20150105_19753 Oropetium_20150105_03045 Oropetium_20150105_23597 Oropetium_20150105_21853 Oropetium_20150105_27164
Oropetium_20150105_22290 Oropetium_20150105_16015 Oropetium_20150105_07517 Oropetium_20150105_15291 Oropetium_20150105_23458 Oropetium_20150105_17792 Oropetium_20150105_09471 Oropetium_20150105_23518 Oropetium_20150105_07125 Oropetium_20150105_06595 Oropetium_20150105_16266 Oropetium_20150105_06052 Oropetium_20150105_06383 Oropetium_20150105_10385 Oropetium_20150105_14482 Oropetium_20150105_04751 Oropetium_20150105_15800 Oropetium_20150105_02152 Oropetium_20150105_28013 Oropetium_20150105_19395 Oropetium_20150105_13603 Oropetium_20150105_08744 Oropetium_20150105_19722 Oropetium_20150105_22849 Oropetium_20150105_21639
Oropetium_20150105_00421 Oropetium_20150105_02520 Oropetium_20150105_27338 Oropetium_20150105_19511 Oropetium_20150105_19878 Oropetium_20150105_07762 Oropetium_20150105_19141 Oropetium_20150105_24817 Oropetium_20150105_09776 Oropetium_20150105_25631 Oropetium_20150105_28305 Oropetium_20150105_16004 Oropetium_20150105_08806 Oropetium_20150105_02474 Oropetium_20150105_14945 Oropetium_20150105_14321 Oropetium_20150105_26353 Oropetium_20150105_23754 Oropetium_20150105_19109 Oropetium_20150105_00641 Oropetium_20150105_10467 Oropetium_20150105_23225 Oropetium_20150105_16463 Oropetium_20150105_09208 Oropetium_20150105_03532
Oropetium_20150105_22637 Oropetium_20150105_12581 Oropetium_20150105_27200 Oropetium_20150105_11751 Oropetium_20150105_00741 Oropetium_20150105_02547 Oropetium_20150105_09970 Oropetium_20150105_21595 Oropetium_20150105_06696 Oropetium_20150105_26516 Oropetium_20150105_06273 Oropetium_20150105_02680 Oropetium_20150105_12618 Oropetium_20150105_23823 Oropetium_20150105_08990 Oropetium_20150105_14542 Oropetium_20150105_26672 Oropetium_20150105_12524 Oropetium_20150105_13754 Oropetium_20150105_21941 Oropetium_20150105_10174 Oropetium_20150105_02101 Oropetium_20150105_00126 Oropetium_20150105_08563 Oropetium_20150105_02315
Oropetium_20150105_16971 Oropetium_20150105_05211 Oropetium_20150105_14253 Oropetium_20150105_10986 Oropetium_20150105_12875 Oropetium_20150105_10688 Oropetium_20150105_18767 Oropetium_20150105_01071 Oropetium_20150105_25037 Oropetium_20150105_26501 Oropetium_20150105_21117 Oropetium_20150105_19619 Oropetium_20150105_11476 Oropetium_20150105_03971 Oropetium_20150105_03619 Oropetium_20150105_21785 Oropetium_20150105_16558 Oropetium_20150105_24244 Oropetium_20150105_08591 Oropetium_20150105_22373 Oropetium_20150105_03920 Oropetium_20150105_17708 Oropetium_20150105_15842 Oropetium_20150105_17083 Oropetium_20150105_15277
Oropetium_20150105_03015 Oropetium_20150105_10632 Oropetium_20150105_14364 Oropetium_20150105_02125 Oropetium_20150105_05695 Oropetium_20150105_13467 Oropetium_20150105_13987 Oropetium_20150105_08640 Oropetium_20150105_20985 Oropetium_20150105_00717 Oropetium_20150105_09342 Oropetium_20150105_11618 Oropetium_20150105_22967 Oropetium_20150105_10252 Oropetium_20150105_02757 Oropetium_20150105_21839 Oropetium_20150105_05387 Oropetium_20150105_22645 Oropetium_20150105_26945 Oropetium_20150105_10599 Oropetium_20150105_10808 Oropetium_20150105_07586 Oropetium_20150105_25591 Oropetium_20150105_17799 Oropetium_20150105_06335
Oropetium_20150105_06871 Oropetium_20150105_20531 Oropetium_20150105_27256 Oropetium_20150105_19885 Oropetium_20150105_15012 Oropetium_20150105_11394 Oropetium_20150105_18164 Oropetium_20150105_23087 Oropetium_20150105_01683 Oropetium_20150105_28248 Oropetium_20150105_00258 Oropetium_20150105_13488 Oropetium_20150105_11107 Oropetium_20150105_24127 Oropetium_20150105_04388 Oropetium_20150105_03715 Oropetium_20150105_20709 Oropetium_20150105_26527 Oropetium_20150105_24513 Oropetium_20150105_21564 Oropetium_20150105_12324 Oropetium_20150105_28286 Oropetium_20150105_10663 Oropetium_20150105_24167 Oropetium_20150105_14614
Oropetium_20150105_03610 Oropetium_20150105_06399 Oropetium_20150105_23365 Oropetium_20150105_04838 Oropetium_20150105_00567 Oropetium_20150105_12263 Oropetium_20150105_18087 Oropetium_20150105_13954 Oropetium_20150105_03639 Oropetium_20150105_18488 Oropetium_20150105_03923 Oropetium_20150105_11006 Oropetium_20150105_18833 Oropetium_20150105_14836 Oropetium_20150105_09330 Oropetium_20150105_15522 Oropetium_20150105_17438 Oropetium_20150105_08600 Oropetium_20150105_24703 Oropetium_20150105_15580 Oropetium_20150105_08261 Oropetium_20150105_26943 Oropetium_20150105_05930 Oropetium_20150105_13324 Oropetium_20150105_23131
Oropetium_20150105_15807 Oropetium_20150105_14398 Oropetium_20150105_04457 Oropetium_20150105_21274 Oropetium_20150105_23533 Oropetium_20150105_26458 Oropetium_20150105_06727 Oropetium_20150105_17411 Oropetium_20150105_09585 Oropetium_20150105_12816 Oropetium_20150105_26003 Oropetium_20150105_16946 Oropetium_20150105_21155 Oropetium_20150105_15520 Oropetium_20150105_11025 Oropetium_20150105_02664 Oropetium_20150105_20953 Oropetium_20150105_02344 Oropetium_20150105_02399 Oropetium_20150105_24575 Oropetium_20150105_03834 Oropetium_20150105_21296 Oropetium_20150105_08267 Oropetium_20150105_08283 Oropetium_20150105_15918
Oropetium_20150105_17296 Oropetium_20150105_06211 Oropetium_20150105_05068 Oropetium_20150105_23850 Oropetium_20150105_18629 Oropetium_20150105_22126 Oropetium_20150105_02533 Oropetium_20150105_17707 Oropetium_20150105_13780 Oropetium_20150105_04951 Oropetium_20150105_08134 Oropetium_20150105_11046 Oropetium_20150105_16417 Oropetium_20150105_24911 Oropetium_20150105_08682 Oropetium_20150105_14196 Oropetium_20150105_13187 Oropetium_20150105_01254 Oropetium_20150105_24171 Oropetium_20150105_25340 Oropetium_20150105_08552 Oropetium_20150105_04036 Oropetium_20150105_08280 Oropetium_20150105_17119 Oropetium_20150105_20894
Oropetium_20150105_17972 Oropetium_20150105_15942 Oropetium_20150105_10152 Oropetium_20150105_22092 Oropetium_20150105_08129 Oropetium_20150105_28088 Oropetium_20150105_09036 Oropetium_20150105_16161 Oropetium_20150105_10502 Oropetium_20150105_23221 Oropetium_20150105_12444 Oropetium_20150105_15985 Oropetium_20150105_26538 Oropetium_20150105_04007 Oropetium_20150105_27226 Oropetium_20150105_19230 Oropetium_20150105_20620 Oropetium_20150105_06350 Oropetium_20150105_26177 Oropetium_20150105_05288 Oropetium_20150105_20022 Oropetium_20150105_25656 Oropetium_20150105_06051 Oropetium_20150105_00305 Oropetium_20150105_15919
Oropetium_20150105_06614 Oropetium_20150105_13894 Oropetium_20150105_06904 Oropetium_20150105_23047 Oropetium_20150105_13112 Oropetium_20150105_11292 Oropetium_20150105_14217 Oropetium_20150105_15778 Oropetium_20150105_25660 Oropetium_20150105_17944 Oropetium_20150105_07256 Oropetium_20150105_25551 Oropetium_20150105_26051 Oropetium_20150105_20028 Oropetium_20150105_23873 Oropetium_20150105_23744 Oropetium_20150105_06437 Oropetium_20150105_25611 Oropetium_20150105_17335 Oropetium_20150105_24084 Oropetium_20150105_00068 Oropetium_20150105_23626 Oropetium_20150105_08947 Oropetium_20150105_25548 Oropetium_20150105_06878
Oropetium_20150105_02281 Oropetium_20150105_28066 Oropetium_20150105_14340 Oropetium_20150105_23039 Oropetium_20150105_14802 Oropetium_20150105_10926 Oropetium_20150105_13574 Oropetium_20150105_13885 Oropetium_20150105_09315 Oropetium_20150105_08029 Oropetium_20150105_17010 Oropetium_20150105_14866 Oropetium_20150105_05002 Oropetium_20150105_08234 Oropetium_20150105_07820 Oropetium_20150105_05221 Oropetium_20150105_09280 Oropetium_20150105_07912 Oropetium_20150105_26118 Oropetium_20150105_15745 Oropetium_20150105_26518 Oropetium_20150105_02625 Oropetium_20150105_03130 Oropetium_20150105_03379 Oropetium_20150105_02953
Oropetium_20150105_23355 Oropetium_20150105_25711 Oropetium_20150105_22014 Oropetium_20150105_20617 Oropetium_20150105_24648 Oropetium_20150105_21039 Oropetium_20150105_16672 Oropetium_20150105_09819 Oropetium_20150105_15283 Oropetium_20150105_17539 Oropetium_20150105_11491 Oropetium_20150105_28375 Oropetium_20150105_07049 Oropetium_20150105_04173 Oropetium_20150105_14157 Oropetium_20150105_05912 Oropetium_20150105_24038 Oropetium_20150105_17616 Oropetium_20150105_13297 Oropetium_20150105_15499 Oropetium_20150105_24757 Oropetium_20150105_24947 Oropetium_20150105_03186 Oropetium_20150105_16837 Oropetium_20150105_25828
Oropetium_20150105_15776 Oropetium_20150105_26947 Oropetium_20150105_25676 Oropetium_20150105_24724 Oropetium_20150105_15301 Oropetium_20150105_15466 Oropetium_20150105_13979 Oropetium_20150105_06853 Oropetium_20150105_19692 Oropetium_20150105_28200 Oropetium_20150105_17608 Oropetium_20150105_21701 Oropetium_20150105_03145 Oropetium_20150105_15804 Oropetium_20150105_12146 Oropetium_20150105_05829 Oropetium_20150105_07170 Oropetium_20150105_22676 Oropetium_20150105_11525 Oropetium_20150105_23307 Oropetium_20150105_03169 Oropetium_20150105_25841 Oropetium_20150105_06596 Oropetium_20150105_01363 Oropetium_20150105_02854
Oropetium_20150105_08774 Oropetium_20150105_00904 Oropetium_20150105_16137 Oropetium_20150105_19697 Oropetium_20150105_06726 Oropetium_20150105_06955 Oropetium_20150105_14622 Oropetium_20150105_19960 Oropetium_20150105_23980 Oropetium_20150105_12579 Oropetium_20150105_11931 Oropetium_20150105_02564 Oropetium_20150105_14690 Oropetium_20150105_23238 Oropetium_20150105_20639 Oropetium_20150105_26738 Oropetium_20150105_23278 Oropetium_20150105_10135 Oropetium_20150105_08546 Oropetium_20150105_21724 Oropetium_20150105_13686 Oropetium_20150105_15857 Oropetium_20150105_22922 Oropetium_20150105_27434 Oropetium_20150105_06113
Oropetium_20150105_17312 Oropetium_20150105_07966 Oropetium_20150105_19289 Oropetium_20150105_09418 Oropetium_20150105_22989 Oropetium_20150105_25270 Oropetium_20150105_08847 Oropetium_20150105_26777 Oropetium_20150105_02820 Oropetium_20150105_27670 Oropetium_20150105_07436 Oropetium_20150105_26309 Oropetium_20150105_12197 Oropetium_20150105_15554 Oropetium_20150105_03814 Oropetium_20150105_26860 Oropetium_20150105_01809 Oropetium_20150105_25515 Oropetium_20150105_13897 Oropetium_20150105_07046 Oropetium_20150105_25069 Oropetium_20150105_21077 Oropetium_20150105_23734 Oropetium_20150105_18713 Oropetium_20150105_21451
Oropetium_20150105_24329 Oropetium_20150105_10395 Oropetium_20150105_26288 Oropetium_20150105_09348 Oropetium_20150105_19850 Oropetium_20150105_19895 Oropetium_20150105_07778 Oropetium_20150105_09457 Oropetium_20150105_11645 Oropetium_20150105_01633 Oropetium_20150105_15090 Oropetium_20150105_03282 Oropetium_20150105_27894 Oropetium_20150105_14036 Oropetium_20150105_11709 Oropetium_20150105_15357 Oropetium_20150105_28371 Oropetium_20150105_19717 Oropetium_20150105_10068 Oropetium_20150105_19233 Oropetium_20150105_08886 Oropetium_20150105_13228 Oropetium_20150105_27098
